# Amino acid metabolism > degradation > aromatic amino acid > aromatic-amino-acid aminotransferase

Organism: Cenchrus purpureus
Source: MapMan bin assignment (PLAZA 5.0)

Genes assigned to this bin (3):
- GWHGAORA041112
- GWHGAORA033823
- GWHGAORA033852

Identifier: 4.2.8.1
Parent bin: Amino acid metabolism > degradation > aromatic amino acid
